Ether lipid metabolism in Mycobacterium ulcerans (strain Agy99)
Subsystem of Path2Models BMID000000141880, a genome-scale metabolic model of Mycobacterium ulcerans (strain Agy99). It holds 3 reactions and 2 genes.
The model assigns no subsystems; reactions are grouped by the KEGG pathway of their KEGG reaction, so a group may be only a fragment of its pathway. Arrows are two-way because the pipeline did not curate directions.

1. 1-Acyl-glycerone-3-phosphate:long-chain-alcohol O-3-phospho-2-oxopropanyltransferase (MNXR59623_i), EC 2.5.1.26
   1-acylglycerone 3-phosphate + fatty alcohol <-> Long-chain acid anion + O-alkylglycerone phosphate  (intracellular)
   Genes: MUL_1298

2. Plasmenylethanolamine ethanolamine phosphohydrolase (MNXR17265_i), EC 3.1.4.3
   H(+) + phosphoethanolamine + 1-O-(alk-1-enyl)-2-O-acylglycerol <-> 1-(alk-1-enyl)-2-acyl-sn-glycero-3-phosphoethanolamine + H2O  (intracellular)
   Genes: MUL_2799

3. R07384 (MNXR17268_i), EC 2.7.8.1
   H(+) + 1-(alk-1-enyl)-2-acyl-sn-glycero-3-phosphoethanolamine + CMP <-> 1-O-(alk-1-enyl)-2-O-acylglycerol + CDP-ethanolamine(1-)  (intracellular)
   Genes: MUL_2799

Genes: MUL_1298, MUL_2799